LPS lipid A biosynthesis in Sinobacterium caligoides

Class: Bacterial outer membrane biogenesis. Proteins placed by automatic annotation (unreviewed entries).

Member: glucosamine-1-phosphate N-acetyltransferase (EC 2.3.1.157); UDP-N-acetylglucosamine diphosphorylase (EC 2.7.7.23). Genes: glmU (EDC56_3286, A0A3N2DGW7)
  alpha-D-glucosamine 1-phosphate + acetyl-CoA = N-acetyl-alpha-D-glucosamine 1-phosphate + CoA + H(+) [RHEA:13725]
  N-acetyl-alpha-D-glucosamine 1-phosphate + UTP + H(+) = UDP-N-acetyl-alpha-D-glucosamine + diphosphate [RHEA:13509]
Member: UDP-3-O-(3-hydroxymyristoyl)glucosamine N-acyltransferase (EC 2.3.1.191). Genes: lpxD (EDC56_1461, A0A3N2DML3)
  a UDP-3-O-[(3R)-3-hydroxyacyl]-alpha-D-glucosamine + a (3R)-hydroxyacyl-[ACP] = a UDP-2-N,3-O-bis[(3R)-3-hydroxyacyl]-alpha-D-glucosamine + holo-[ACP] + H(+) [RHEA:53836]
Member: lipid-A-disaccharide synthase (EC 2.4.1.182). Genes: lpxB (EDC56_1458, A0A3N2DNY6)
  a lipid X + a UDP-2-N,3-O-bis[(3R)-3-hydroxyacyl]-alpha-D-glucosamine = a lipid A disaccharide + UDP + H(+) [RHEA:67828]
